Organism: Streptococcus halitosis. Proteins placed by automatic annotation (unreviewed entries).

Other members. Genes: rfbD (DB729_001890, A0A3R8NW07)

Pathway: dTDP-L-rhamnose biosynthesis (carbohydrate biosynthesis) in Streptococcus halitosis.
